# Chromatin organisation > nucleosome remodeling > ISWI chromatin remodeling complexes > ISWI-CRA complex > component ARID5

Organism: Physcomitrium patens
Source: MapMan bin assignment (MapMan store resource 542)

Genes assigned to this bin (2):
- pp3c6_26590v3.1
- pp3c15_1350v3.1

Identifier: 12.4.2.3.2
Parent bin: Chromatin organisation > nucleosome remodeling > ISWI chromatin remodeling complexes > ISWI-CRA complex
